Pathway: Folate biosynthesis - Corynebacterium tuberculostearicum
KEGG pathway ctub00790
Organism: Corynebacterium tuberculostearicum (Prokaryotes > Bacteria > Actinomycetota > Corynebacterium)
Projected from a reference pathway through KEGG orthologs, so not all of it need apply to this organism.
Class: Metabolism > Metabolism of cofactors and vitamins

Tetrahydrofolate biosynthesis, GTP => THF (module M00126, complete in this genome):
1. GTP => Formamidopyrimidine nucleoside triphosphate. GTP + H2O <=> Formamidopyrimidine nucleoside triphosphate (R00428, EC 3.5.4.16). Catalysed by GTP cyclohydrolase IA: folE (I6I74_03675).
2. Formamidopyrimidine nucleoside triphosphate => 2,5-Diaminopyrimidine nucleoside triphosphate. Formamidopyrimidine nucleoside triphosphate + H2O <=> 2,5-Diaminopyrimidine nucleoside triphosphate + Formate (R05046, EC 3.5.4.16). Catalysed by GTP cyclohydrolase IA: folE.
3. 2,5-Diaminopyrimidine nucleoside triphosphate <=> 2,5-Diamino-6-(5'-triphosphoryl-3',4'-trihydroxy-2'-oxopentyl)-amino-4-oxopyrimidine (R05048, EC 3.5.4.16). Catalysed by GTP cyclohydrolase IA: folE.
4. 2,5-Diamino-6-(5'-triphosphoryl-3',4'-trihydroxy-2'-oxopentyl)-amino-4-oxopyrimidine => 7,8-Dihydroneopterin 3'-triphosphate. 7,8-Dihydroneopterin 3'-triphosphate + H2O <=> 2,5-Diamino-6-(5'-triphosphoryl-3',4'-trihydroxy-2'-oxopentyl)-amino-4-oxopyrimidine (R04639, EC 3.5.4.16). Catalysed by GTP cyclohydrolase IA: folE.
5. 7,8-Dihydroneopterin 3'-triphosphate => Dihydroneopterin phosphate. Reaction R04638. No gene is listed for this step.
6. Dihydroneopterin phosphate => 7,8-Dihydroneopterin. Reaction R04621. No gene is listed for this step.
  Alternative to steps 5-6: 7,8-Dihydroneopterin 3'-triphosphate => 7,8-Dihydroneopterin. 7,8-Dihydroneopterin 3'-triphosphate + 3 H2O <=> 7,8-Dihydroneopterin + 3 Orthophosphate (R04620, EC 3.1.3.1). Catalysed by alkaline phosphatase: I6I74_01050; alkaline phosphatase D: I6I74_01830.
7. 7,8-Dihydroneopterin => 6-(Hydroxymethyl)-7,8-dihydropterin. 7,8-Dihydroneopterin <=> Glycolaldehyde + 6-(Hydroxymethyl)-7,8-dihydropterin (R03504, EC 4.1.2.25). Catalysed by 7,8-dihydroneopterin aldolase/epimerase/oxygenase: folB (I6I74_03665).
8. 6-(Hydroxymethyl)-7,8-dihydropterin => 6-Hydroxymethyl-7,8-dihydropterin diphosphate. ATP + 6-(Hydroxymethyl)-7,8-dihydropterin <=> AMP + 6-Hydroxymethyl-7,8-dihydropterin diphosphate (R03503, EC 2.7.6.3). Catalysed by 2-amino-4-hydroxy-6-hydroxymethyldihydropteridine diphosphokinase: folK (I6I74_03660).
9. From the product of step 7: 6-(Hydroxymethyl)-7,8-dihydropterin => Dihydropteroate. 6-(Hydroxymethyl)-7,8-dihydropterin + 4-Aminobenzoate <=> Dihydropteroate + H2O (R03066, EC 2.5.1.15). Catalysed by dihydropteroate synthase: folP (I6I74_03670), folP (I6I74_09685).
10. From the product of step 8: 6-Hydroxymethyl-7,8-dihydropterin diphosphate => Dihydropteroate. 6-Hydroxymethyl-7,8-dihydropterin diphosphate + 4-Aminobenzoate <=> Diphosphate + Dihydropteroate (R03067, EC 2.5.1.15). Catalysed by dihydropteroate synthase: folP.
11. Dihydropteroate => Dihydrofolate. ATP + Dihydropteroate + L-Glutamate <=> ADP + Orthophosphate + Dihydrofolate (R02237, EC 6.3.2.12, 6.3.2.17). Catalysed by dihydrofolate synthase / folylpolyglutamate synthase: I6I74_02590.
12. Dihydrofolate <=> Tetrahydrofolate. Tetrahydrofolate + NAD+ <=> Dihydrofolate + NADH + H+ (R00936, EC 1.5.1.3). Catalysed by dihydrofolate reductase: I6I74_08760. Alternatively: Tetrahydrofolate + NADP+ <=> Dihydrofolate + NADPH + H+ (R00939, EC 1.5.1.3). Catalysed by dihydrofolate reductase: I6I74_08760.

Molybdenum cofactor biosynthesis, GTP => molybdenum cofactor (module M00880, partly present):
1. GTP => (8S)-3',8-Cyclo-7,8-dihydroguanosine 5'-triphosphate. GTP + S-Adenosyl-L-methionine + Reduced acceptor <=> (8S)-3',8-Cyclo-7,8-dihydroguanosine 5'-triphosphate + 5'-Deoxyadenosine + L-Methionine + Acceptor (R09394, EC 4.1.99.22). Catalysed by GTP 3',8-cyclase: moaA (I6I74_10015).
2. (8S)-3',8-Cyclo-7,8-dihydroguanosine 5'-triphosphate => Precursor Z. (8S)-3',8-Cyclo-7,8-dihydroguanosine 5'-triphosphate + H2O <=> Precursor Z + Diphosphate (R11372, EC 4.6.1.17). Catalysed by cyclic pyranopterin monophosphate synthase: moaC (I6I74_10005).
3. Precursor Z => Molybdopterin. Precursor Z + 2 Thiocarboxy-[sulfur-carrier protein] <=> Molybdopterin + 2 Sulfur-carrier protein (R09395, EC 2.8.1.12). Catalysed by molybdopterin synthase catalytic subunit: I6I74_05930.
4. Molybdopterin => Adenylated molybdopterin. Reaction R09726. No gene is listed for this step.
5. Adenylated molybdopterin => Molybdoenzyme molybdenum cofactor. Adenylated molybdopterin + Molybdate <=> Molybdoenzyme molybdenum cofactor + AMP + H2O (R09735, EC 2.10.1.1). Catalysed by molybdopterin molybdotransferase: I6I74_05940, I6I74_08930, I6I74_10010.

Further reactions:
  GTP => 2,5-Diamino-6-(5-phospho-D-ribosylamino)pyrimidin-4(3H)-one. GTP + 4 H2O <=> Formate + 2,5-Diamino-6-(5-phospho-D-ribosylamino)pyrimidin-4(3H)-one + 2 Orthophosphate (R00425, EC 3.5.4.25). Catalysed by 3,4-dihydroxy 2-butanone 4-phosphate synthase / GTP cyclohydrolase II: I6I74_11430.
  7,8-Dihydroneopterin => 7,8-Dihydroxanthopterin. 7,8-Dihydroneopterin + Oxygen <=> 7,8-Dihydroxanthopterin + Formate + Glycolaldehyde (R11037, EC 1.13.11.81). Catalysed by 7,8-dihydroneopterin aldolase/epimerase/oxygenase: folB.
  7,8-Dihydroneopterin <=> 7,8-Dihydromonapterin (R11073, EC 5.1.99.8). Catalysed by 7,8-dihydroneopterin aldolase/epimerase/oxygenase: folB.
  Dihydrofolate <=> Folate. Dihydrofolate + NAD+ <=> Folate + NADH + H+ (R02235, EC 1.5.1.3). Catalysed by dihydrofolate reductase: I6I74_08760.
  Folate => Tetrahydrofolate. Tetrahydrofolate + 2 NAD+ <=> Folate + 2 NADH + 2 H+ (R00937, EC 1.5.1.3). Catalysed by dihydrofolate reductase: I6I74_08760.
  Tetrahydrofolate <=> THF-L-glutamate. ATP + Tetrahydrofolate + L-Glutamate <=> ADP + Orthophosphate + THF-L-glutamate (R00942, EC 6.3.2.17). Catalysed by dihydrofolate synthase / folylpolyglutamate synthase: I6I74_02590.
  Folate => Tetrahydrofolate. Tetrahydrofolate + 2 NADP+ <=> Folate + 2 NADPH + 2 H+ (R00940, EC 1.5.1.3). Catalysed by dihydrofolate reductase: I6I74_08760.
  Dihydrofolate <=> Folate. Dihydrofolate + NADP+ <=> Folate + NADPH + H+ (R02236, EC 1.5.1.3). Catalysed by dihydrofolate reductase: I6I74_08760.
  7,8-Dihydrobiopterin => Tetrahydrobiopterin. Tetrahydrobiopterin + NADP+ <=> 7,8-Dihydrobiopterin + NADPH + H+ (R11765, EC 1.5.1.3). Catalysed by dihydrofolate reductase: I6I74_08760.
  Molybdoenzyme molybdenum cofactor => Guanylyl molybdenum cofactor. Molybdoenzyme molybdenum cofactor + GTP <=> Guanylyl molybdenum cofactor + Diphosphate (R11581, EC 2.7.7.77). Catalysed by molybdenum cofactor guanylyltransferase: I6I74_10000.
  Chorismate => 4-Amino-4-deoxychorismate. Chorismate + L-Glutamine <=> 4-Amino-4-deoxychorismate + L-Glutamate (R01716, EC 2.6.1.85). Catalysed by para-aminobenzoate synthetase: I6I74_04805.
  4-Amino-4-deoxychorismate => 4-Aminobenzoate. 4-Amino-4-deoxychorismate <=> 4-Aminobenzoate + Pyruvate (R05553, EC 4.1.3.38). Catalysed by 4-amino-4-deoxychorismate lyase: I6I74_03300.
  THF-polyglutamate <=> THF-polyglutamate. ATP + THF-polyglutamate(n) + L-Glutamate <=> ADP + Orthophosphate + THF-polyglutamate(n+1) (R04241, EC 6.3.2.17). Catalysed by dihydrofolate synthase / folylpolyglutamate synthase: I6I74_02590.

Modules complete in this genome:
  Tetrahydrofolate biosynthesis, GTP => THF (M00126)
